One subsystem of Path2Models BMID000000142025, a genome-scale metabolic model of Collimonas fungivorans (strain Ter331): 5 reactions and 11 genes.
The model assigns no subsystems; reactions are grouped by the KEGG pathway of their KEGG reaction, so a group may be only a fragment of its pathway. Arrows are two-way because the pipeline did not curate directions.

1. Glutathione: 15-HPETE oxidoreductase, EC 1.11.1.9
   15(S)-HPETE(1-) + 2 glutathione ⇌ glutathione disulfide(2-) + H2O + 15(S)-HETE(1-)  (intracellular)
   Genes: CFU_0753

2. Glutathione: 5-HPETE oxidoreductase, EC 1.11.1.9
   2 glutathione + 5(S)-HPTE ⇌ glutathione disulfide(2-) + H2O + 5-hydroxy-6E,8Z,11Z,14Z-icosatetraenoate  (intracellular)
   Genes: CFU_0753

3. Phosphatidylcholine 2-acylhydrolase, EC 3.1.1.4
   arachidonate + 1-acylglycerophosphocholine ⇌ a 1,2-diacyl-sn-glycero-3-phosphocholine + H2O  (intracellular)
   Genes: CFU_1369

4. (5-Glutamyl)-peptide:amino-acid 5-glutamyltransferase, EC 2.3.2.2
   H(+) + an L-amino acid + leukotriene C4 ⇌ 5-L-glutamyl amino acid + leukotriene D4  (intracellular)
   Genes: CFU_0348 or CFU_1727 or CFU_2169 or CFU_3805 or MetaCyc_GJNH_347_MONOMER or MetaCyc_GJNH_1737_MONOMER or MetaCyc_GJNH_2181_MONOMER or MetaCyc_GJNH_3841_MONOMER

5. R05055, EC 2.3.2.-, 2.3.2.2, 3.4.13.19, 3.4.14.6
   H2O + leukotriene D4 ⇌ leukotriene E4(1-) + glycine  (intracellular)
   Genes: MetaCyc_GJNH_3127_MONOMER

Genes: CFU_0753, CFU_1369, CFU_0348, CFU_1727, CFU_2169, CFU_3805, MetaCyc_GJNH_347_MONOMER, MetaCyc_GJNH_1737_MONOMER, MetaCyc_GJNH_2181_MONOMER, MetaCyc_GJNH_3841_MONOMER, MetaCyc_GJNH_3127_MONOMER

Subsystem: Arachidonic acid metabolism